Pathway: DNA replication - Chromobacterium violaceum
KEGG pathway cvi03030
Organism: Chromobacterium violaceum (Prokaryotes > Bacteria > Betaproteobacteria > Chromobacterium)
Projected from a reference pathway through KEGG orthologs, so not all of it need apply to this organism.
Class: Genetic Information Processing > Replication and repair

Genes
  CV_2946: probable DNA polymerase III [K02342; EC 2.7.7.7]
  CV_2751: probable exonuclease [K02342; EC 2.7.7.7]
  CV_1020: probable DNA-directed DNA polymerase III (epsilon subunit) [K02342; EC 2.7.7.7]
  dnaQ (CV_1257): DNA-directed DNA polymerase, epsilon chain [K02342; EC 2.7.7.7]
  dnaE (CV_0911): DNA-directed DNA polymerase III, alpha subunit [K02337; EC 2.7.7.7]
  dnaX (CV_1610): DNA polymerase subunits gamma and tau [K02343; EC 2.7.7.7]
  holB (CV_3722): DNA-directed DNA polymerase III, delta subunit [K02341; EC 2.7.7.7]
  holA (CV_0507): DNA-directed DNA polymerase, delta subunit [K02340; EC 2.7.7.7]
  holC (CV_2913): DNA polymerase III, chi subunit [K02339; EC 2.7.7.7]
  dnaN (CV_0002): DNA-directed DNA polymerase, beta subunit [K02338; EC 2.7.7.7]
  dnaB (CV_2502): replicative DNA helicase [K02314; EC 5.6.2.3]
  dnaG (CV_3763): DNA primase [K02316; EC 2.7.7.101]
  ssb (CV_1889): single-strand DNA-binding protein [K03111]
  rnhA (CV_1256): ribonuclease H [K03469; EC 3.1.26.4]
  rnhB (CV_2210): ribonuclease HII [K03470; EC 3.1.26.4]
  polA (CV_0779): DNA-directed DNA polymerase I [K02335; EC 2.7.7.7]
  lig (CV_3903): DNA ligase [K01972; EC 6.5.1.2]
